# Valine, leucine and isoleucine biosynthesis - Microbacterium rhizosphaerae
KEGG pathway mrg00290
Organism: Microbacterium rhizosphaerae (Prokaryotes > Bacteria > Actinomycetota > Microbacterium)
The steps and any description are KEGG's general ones. This genome's genes are matched to them by orthology.
Class: Metabolism > Amino acid metabolism

Valine/isoleucine biosynthesis, pyruvate => valine / 2-oxobutanoate => isoleucine (module M00019, complete in this genome):
(1) Pyruvate => (S)-2-Acetolactate. (S)-2-Acetolactate + CO2 <=> 2 Pyruvate (R00226, EC 2.2.1.6). Catalysed by acetolactate synthase I/II/III large subunit: SM116_03375, SM116_05280, SM116_11210; acetolactate synthase I/III small subunit: ilvN (SM116_11205).
(2) (S)-2-Acetolactate <=> 3-Hydroxy-3-methyl-2-oxobutanoic acid (R05071, EC 1.1.1.86). Catalysed by ketol-acid reductoisomerase: ilvC (SM116_11200).
(3) 3-Hydroxy-3-methyl-2-oxobutanoic acid <=> (R)-2,3-Dihydroxy-3-methylbutanoate. (R)-2,3-Dihydroxy-3-methylbutanoate + NADP+ <=> 3-Hydroxy-3-methyl-2-oxobutanoic acid + NADPH + H+ (R04440, EC 1.1.1.86). Catalysed by ketol-acid reductoisomerase: ilvC.
  Alternative to steps 2-3: (S)-2-Acetolactate => (R)-2,3-Dihydroxy-3-methylbutanoate. (R)-2,3-Dihydroxy-3-methylbutanoate + NADP+ <=> (S)-2-Acetolactate + NADPH + H+ (R04439, EC 1.1.1.86). Catalysed by ketol-acid reductoisomerase: ilvC.
(4) (R)-2,3-Dihydroxy-3-methylbutanoate => 3-Methyl-2-oxobutanoic acid. (R)-2,3-Dihydroxy-3-methylbutanoate <=> 3-Methyl-2-oxobutanoic acid + H2O (R04441, EC 4.2.1.9). Catalysed by dihydroxy-acid dehydratase: ilvD (SM116_11215).
(5) 3-Methyl-2-oxobutanoic acid => L-Valine. L-Valine + 2-Oxoglutarate <=> 3-Methyl-2-oxobutanoic acid + L-Glutamate (R01214, EC 2.6.1.42). Catalysed by branched-chain amino acid aminotransferase: SM116_11135.
(6) New starting compound: 2-Oxobutanoate => (S)-2-Aceto-2-hydroxybutanoate. Pyruvate + 2-Oxobutanoate <=> (S)-2-Aceto-2-hydroxybutanoate + CO2 (R08648, EC 2.2.1.6). Catalysed by acetolactate synthase I/II/III large subunit: SM116_03375, SM116_05280, SM116_11210; acetolactate synthase I/III small subunit: ilvN.
(7) (S)-2-Aceto-2-hydroxybutanoate <=> (R)-3-Hydroxy-3-methyl-2-oxopentanoate (R05069, EC 1.1.1.86). Catalysed by ketol-acid reductoisomerase: ilvC.
(8) (R)-3-Hydroxy-3-methyl-2-oxopentanoate <=> (R)-2,3-Dihydroxy-3-methylpentanoate. (R)-2,3-Dihydroxy-3-methylpentanoate + NADP+ <=> (R)-3-Hydroxy-3-methyl-2-oxopentanoate + NADPH + H+ (R05068, EC 1.1.1.86). Catalysed by ketol-acid reductoisomerase: ilvC.
(9) (R)-2,3-Dihydroxy-3-methylpentanoate => (S)-3-Methyl-2-oxopentanoic acid. (R)-2,3-Dihydroxy-3-methylpentanoate <=> (S)-3-Methyl-2-oxopentanoic acid + H2O (R05070, EC 4.2.1.9). Catalysed by dihydroxy-acid dehydratase: ilvD.
(10) (S)-3-Methyl-2-oxopentanoic acid => L-Isoleucine. L-Isoleucine + 2-Oxoglutarate <=> (S)-3-Methyl-2-oxopentanoic acid + L-Glutamate (R02199, EC 2.6.1.42). Catalysed by branched-chain amino acid aminotransferase: SM116_11135.

Leucine biosynthesis, 2-oxoisovalerate => 2-oxoisocaproate (module M00432, complete in this genome):
(1) 3-Methyl-2-oxobutanoic acid + Acetyl-CoA => alpha-Isopropylmalate. alpha-Isopropylmalate + CoA <=> Acetyl-CoA + 3-Methyl-2-oxobutanoic acid + H2O (R01213, EC 2.3.3.13). Catalysed by 2-isopropylmalate synthase: leuA (SM116_09005).
(2) alpha-Isopropylmalate <=> (2R,3S)-3-Isopropylmalate. alpha-Isopropylmalate <=> 2-Isopropylmaleate + H2O (R03968, EC 4.2.1.33). Catalysed by 3-isopropylmalate/(R)-2-methylmalate dehydratase large subunit: leuC (SM116_10720); 3-isopropylmalate/(R)-2-methylmalate dehydratase small subunit: leuD (SM116_10715). Then: (2R,3S)-3-Isopropylmalate <=> 2-Isopropylmaleate + H2O (R04001, EC 4.2.1.33). Catalysed by 3-isopropylmalate/(R)-2-methylmalate dehydratase large subunit: leuC; 3-isopropylmalate/(R)-2-methylmalate dehydratase small subunit: leuD.
(3) (2R,3S)-3-Isopropylmalate => 4-Methyl-2-oxopentanoate. (2R,3S)-3-Isopropylmalate + NAD+ <=> (2S)-2-Isopropyl-3-oxosuccinate + NADH + H+ (R04426, EC 1.1.1.85). Catalysed by 3-isopropylmalate dehydrogenase: SM116_11140. Then: 4-Methyl-2-oxopentanoate + CO2 <=> (2S)-2-Isopropyl-3-oxosuccinate (R01652). Non-enzymatic.

Isoleucine biosynthesis, pyruvate => 2-oxobutanoate (module M00535, partly present):
(1) Pyruvate => (R)-2-Methylmalate. Reaction R07399. No gene is listed for this step.
(2) (R)-2-Methylmalate => 2-Methylmaleate. (R)-2-Methylmalate <=> 2-Methylmaleate + H2O (R03896, EC 4.2.1.35). Catalysed by 3-isopropylmalate/(R)-2-methylmalate dehydratase large subunit: leuC; 3-isopropylmalate/(R)-2-methylmalate dehydratase small subunit: leuD.
(3) 2-Methylmaleate => D-erythro-3-Methylmalate. 2-Methylmaleate + H2O <=> D-erythro-3-Methylmalate (R03898, EC 4.2.1.35). Catalysed by 3-isopropylmalate/(R)-2-methylmalate dehydratase large subunit: leuC; 3-isopropylmalate/(R)-2-methylmalate dehydratase small subunit: leuD.
(4) D-erythro-3-Methylmalate => 2-Oxobutanoate. 2-Oxobutanoate + CO2 + NADH + H+ <=> D-erythro-3-Methylmalate + NAD+ (R00994, EC 1.1.1.85). Catalysed by 3-isopropylmalate dehydrogenase: SM116_11140.

Further reactions:
  L-Threonine => 2-Oxobutanoate. L-Threonine <=> 2-Oxobutanoate + Ammonia (R00996, EC 4.3.1.19). Catalysed by threonine dehydratase: ilvA (SM116_12255).
  3-Methyl-2-oxobutanoic acid <=> L-Valine. L-Valine + Pyruvate <=> 3-Methyl-2-oxobutanoic acid + L-Alanine (R01215, EC 2.6.1.66). Catalysed by alanine-synthesizing transaminase: SM116_06105.
  L-Leucine <=> 4-Methyl-2-oxopentanoate. L-Leucine + 2-Oxoglutarate <=> 4-Methyl-2-oxopentanoate + L-Glutamate (R01090, EC 2.6.1.42). Catalysed by branched-chain amino acid aminotransferase: SM116_11135.

Modules complete in this genome:
  Valine/isoleucine biosynthesis, pyruvate => valine / 2-oxobutanoate => isoleucine (M00019)
  Isoleucine biosynthesis, threonine => 2-oxobutanoate => isoleucine (M00570)
  Leucine biosynthesis, 2-oxoisovalerate => 2-oxoisocaproate (M00432)
